Organism: Sulfuriroseicoccus oceanibius. Proteins placed by automatic annotation (unreviewed entries).

Other members. Genes: psd (G3M56_008990, A0A6B3LB03)

Pathway: phosphatidylethanolamine biosynthesis (phospholipid metabolism) in Sulfuriroseicoccus oceanibius.
